Organism: Carpinus fangiana
Source: MapMan bin assignment (PLAZA 5.0)

Genes assigned to this bin (1):
- Cfa010885

MapMan bin: RNA processing > RNA 3'-end processing > mRNA polyadenylation > Cleavage and Polyadenylation Specificity Factor (CPSF) complex > component Pfs2/FY
Identifier: 16.3.1.2.7
Parent bin: RNA processing > RNA 3'-end processing > mRNA polyadenylation > Cleavage and Polyadenylation Specificity Factor (CPSF) complex
